# Protein translocation > nucleus > nucleocytoplasmic transport > cargo receptor activities > import karyopherin (IMB3)

Organism: Calamus simplicifolius
Source: MapMan bin assignment (PLAZA 5.0)

Genes assigned to this bin (6):
CALSI_Maker00000832, CALSI_Maker00003108, CALSI_Maker00004283, CALSI_Maker00004286, CALSI_Maker00028807, CALSI_Maker00036893

Identifier: 23.5.1.2.4
Parent bin: Protein translocation > nucleus > nucleocytoplasmic transport > cargo receptor activities
